Cytoskeleton organisation > microfilament network > actin organisation > regulator protein (SCAB)
Schrenkiella parvula, MapMan bin assignment (PLAZA 5.0)

Identifier: 20.2.3.1
Parent bin: Cytoskeleton organisation > microfilament network > actin organisation

Genes assigned to this bin (3):
- Sp4g08730
- Sp4g23150
- Sp5g06090
